MapMan bin: Protein modification > phosphorylation > protein kinase (Haspin)
Species: Panicum hallii
Database: MapMan bin assignment (PLAZA 5.0)
Identifier: 18.4.11
Parent bin: Protein modification > phosphorylation

Genes assigned to this bin (1):
- Pahal.2G462400
